Peptidyl-diphthamide biosynthesis in Fusarium phyllophilum

Class: Protein modification. Proteins placed by automatic annotation (unreviewed entries).

Member: 2-(3-amino-3-carboxypropyl)histidine synthase (EC 2.5.1.108). Genes: FPHYL_4232 (A0A8H5NHC2)
  L-histidyl-[translation elongation factor 2] + S-adenosyl-L-methionine = 2-[(3S)-amino-3-carboxypropyl]-L-histidyl-[translation elongation factor 2] + S-methyl-5'-thioadenosine + H(+) [RHEA:36783]
Member: diphthine methyl ester synthase (EC 2.1.1.314). Genes: FPHYL_1815 (A0A8H5NKE7)
  2-[(3S)-amino-3-carboxypropyl]-L-histidyl-[translation elongation factor 2] + 4 S-adenosyl-L-methionine = diphthine methyl ester-[translation elongation factor 2] + 4 S-adenosyl-L-homocysteine + 3 H(+) [RHEA:42652]
Member. Genes: FPHYL_3517 (A0A8H5K5S7)
  [3Fe-4S](1+)-[protein] + Fe(2+)-[Dph3] = [3Fe-4S](0)-[protein] + Fe(3+)-[Dph3] [RHEA:71235]
  2 [3Fe-4S](0)-[protein] + 2 Fe(2+)-[Dph3] + NADH = 2 [4Fe-4S](1+)-[protein] + 2 [Dph3] + NAD(+) + H(+) [RHEA:71239]
Other members. Genes: FPHYL_7800 (A0A8H5N9R1), FPHYL_1402 (A0A8H5NKX1)
